Organism: Pantoea deleyi. Proteins placed by automatic annotation (unreviewed entries).

Member: aconitate hydratase (EC 4.2.1.3); 2-methylisocitrate dehydratase (EC 4.2.1.99). Genes: acnB (FJW01_08365, A0A506QEW8)
  citrate = D-threo-isocitrate [RHEA:10336]
  (2S,3R)-3-hydroxybutane-1,2,3-tricarboxylate = 2-methyl-cis-aconitate + H2O [RHEA:17941]

Pathway: propanoate degradation (organic acid metabolism) in Pantoea deleyi.
